A KEGG organism pathway
Organism: Vagococcus coleopterorum (Prokaryotes > Bacteria > Bacilli > Vagococcus)
Derived from the reference map by orthology, which does not show that the pathway is active here.
Only part of this genome's gene assignments is listed here.

Genes:
- pfkA (G7081_05495): 6-phosphofructokinase [K00850; EC 2.7.1.11]
- pnp (G7081_01175): polyribonucleotide nucleotidyltransferase [K00962; EC 2.7.7.8]
- eno (G7081_06270): phosphopyruvate hydratase [K01689; EC 4.2.1.11]
- G7081_05680: ATP-dependent DNA helicase RecQ [K03654; EC 5.6.2.4]
- dnaK (G7081_04710): molecular chaperone DnaK [K04043]
- groL (G7081_00845): chaperonin GroEL [K04077; EC 5.6.1.7]
- G7081_03125: DEAD\/DEAH box helicase [K05592; EC 5.6.2.7]
- G7081_03735: DEAD\/DEAH box helicase [K05592; EC 5.6.2.7]
- rnr (G7081_06125): ribonuclease R [K12573; EC 3.1.13.1]
- rny (G7081_01720): ribonucrease Y [K18682; EC 3.1.-.-]

The pathway described above: RNA degradation - Vagococcus coleopterorum
KEGG pathway vah03018
Class: Genetic Information Processing > Folding, sorting and degradation
